L-histidine biosynthesis in Knoellia sinensis KCTC 19936

Class: Amino-acid biosynthesis. Proteins placed by automatic annotation (unreviewed entries).

Sub-pathway: L-histidine from 5-phospho-alpha-D-ribose 1-diphosphate
Step 1 of 9: ATP phosphoribosyltransferase (EC 2.4.2.17). Genes: hisG (N802_17020, A0A0A0JAC3)
  1-(5-phospho-beta-D-ribosyl)-ATP + diphosphate = 5-phospho-alpha-D-ribose 1-diphosphate + ATP [RHEA:18473]
Step 2 of 9: phosphoribosyl-ATP diphosphatase (EC 3.6.1.31). Genes: hisE (N802_17015, A0A0A0J5F3)
  1-(5-phospho-beta-D-ribosyl)-ATP + H2O = 1-(5-phospho-beta-D-ribosyl)-5'-AMP + diphosphate + H(+) [RHEA:22828]
Step 3 of 9: phosphoribosyl-AMP cyclohydrolase (EC 3.5.4.19); phosphoribosyl-ATP diphosphatase (EC 3.6.1.31). Genes: hisI (N802_17045, A0A0A0J5F5)
  1-(5-phospho-beta-D-ribosyl)-5'-AMP + H2O = 1-(5-phospho-beta-D-ribosyl)-5-[(5-phospho-beta-D-ribosylamino)methylideneamino]imidazole-4-carboxamide [RHEA:20049]
  1-(5-phospho-beta-D-ribosyl)-ATP + H2O = 1-(5-phospho-beta-D-ribosyl)-5'-AMP + diphosphate + H(+) [RHEA:22828]
Step 4 of 9: 1-(5-phosphoribosyl)-5-[(5-phosphoribosylamino)methylideneamino]imidazole-4-carboxamide isomerase (EC 5.3.1.16). Genes: hisA (N802_00115, A0A0A0JCQ9)
  1-(5-phospho-beta-D-ribosyl)-5-[(5-phospho-beta-D-ribosylamino)methylideneamino]imidazole-4-carboxamide = 5-[(5-phospho-1-deoxy-D-ribulos-1-ylimino)methylamino]-1-(5-phospho-beta-D-ribosyl)imidazole-4-carboxamide [RHEA:15469]
Step 5 of 9: imidazole glycerol-phosphate synthase (EC 4.3.2.10). Genes: hisF (N802_17035, A0A0A0J5R6)
  5-[(5-phospho-1-deoxy-D-ribulos-1-ylimino)methylamino]-1-(5-phospho-beta-D-ribosyl)imidazole-4-carboxamide + L-glutamine = D-erythro-1-(imidazol-4-yl)glycerol 3-phosphate + 5-amino-1-(5-phospho-beta-D-ribosyl)imidazole-4-carboxamide + L-glutamate + H(+) [RHEA:24793]
Step 5 of 9: imidazole glycerol-phosphate synthase (EC 4.3.2.10); glutaminase (EC 3.5.1.2). Genes: hisH (N802_00120, A0A0A0JAZ5)
  5-[(5-phospho-1-deoxy-D-ribulos-1-ylimino)methylamino]-1-(5-phospho-beta-D-ribosyl)imidazole-4-carboxamide + L-glutamine = D-erythro-1-(imidazol-4-yl)glycerol 3-phosphate + 5-amino-1-(5-phospho-beta-D-ribosyl)imidazole-4-carboxamide + L-glutamate + H(+) [RHEA:24793]
  L-glutamine + H2O = L-glutamate + NH4(+) [RHEA:15889]
Step 6 of 9: imidazoleglycerol-phosphate dehydratase (EC 4.2.1.19). Genes: hisB (N802_00130, A0A0A0JG39)
  D-erythro-1-(imidazol-4-yl)glycerol 3-phosphate = 3-(imidazol-4-yl)-2-oxopropyl phosphate + H2O [RHEA:11040]
Step 7 of 9: histidinol-phosphate transaminase (EC 2.6.1.9). Genes: hisC (N802_00135, A0A0A0JEV1)
  L-histidinol phosphate + 2-oxoglutarate = 3-(imidazol-4-yl)-2-oxopropyl phosphate + L-glutamate [RHEA:23744]
Step 8 of 9: histidinol-phosphatase (EC 3.1.3.15). Genes: N802_02625 (A0A0A0JH33)
  L-histidinol phosphate + H2O = L-histidinol + phosphate [RHEA:14465]
Step 9 of 9: histidinol dehydrogenase (EC 1.1.1.23). Genes: hisD (N802_00140, A0A0A0JBN3)
  L-histidinol + 2 NAD(+) + H2O = L-histidine + 2 NADH + 3 H(+) [RHEA:20641]
